L-cysteine biosynthesis in Aspergillus glaucus CBS 516.65

Class: Amino-acid biosynthesis. Proteins placed by automatic annotation (unreviewed entries).

Sub-pathway: L-cysteine from L-homocysteine and L-serine
Step 1 of 2: cystathionine beta-synthase (EC 4.2.1.22). Genes: ASPGLDRAFT_45880 (A0A1L9VLY5)
  L-homocysteine + L-serine = L,L-cystathionine + H2O [RHEA:10112]
